Oxidative phosphorylation in Clarias magur

Class: Energy metabolism. Proteins placed by automatic annotation (unreviewed entries).

Member: cytochrome-c oxidase (EC 7.1.1.9). Genes: COI (A0A139ZT53)
  4 Fe(II)-[cytochrome c] + O2 + 8 H(+)(in) = 4 Fe(III)-[cytochrome c] + 2 H2O + 4 H(+)(out) [RHEA:11436]
Other members. Genes: DAT39_017399 (A0A8J4TLH1), cox4i2 (DAT39_006846, A0A8J4U9G2), cox5ab (DAT39_013389, A0A8J4UKQ8), DAT39_008491 (A0A8J4XC51)
